Organism: Streptomyces caatingaensis. Proteins placed by automatic annotation (unreviewed entries).

Member: ribonucleoside-diphosphate reductase (EC 1.17.4.1). Genes: AC230_16295 (A0A0K9XF46), AC230_11745 (A0A0K9XFS2), AC230_11740 (A0A0K9XG47), AC230_16290 (A0A0K9XGR3)
  a 2'-deoxyribonucleoside 5'-diphosphate + [thioredoxin]-disulfide + H2O = a ribonucleoside 5'-diphosphate + [thioredoxin]-dithiol [RHEA:23252]

Pathway: DNA replication (genetic information processing) in Streptomyces caatingaensis.
